Aromatic Compounds Degradation, B Ketoadipate pathway in Yaniella halotolerans DSM 15476
Subsystem of EMBL GEMs Yaniella halotolerans DSM 15476, a genome-scale metabolic model of Yaniella halotolerans DSM 15476. It holds 9 reactions and 9 genes.
The model file names no subsystems; reactions are grouped by the subsystem or pathway that their identifiers have in BiGG, VMH, KEGG or MetaCyc, so a group may be only a fragment of its pathway.

1. 4 hydroxybenzoate NADPHoxygen oxidoreductase  3 hydroxylating, EC 1.14.13.33
   4-Hydroxybenzoate + H+ + Nicotinamide adenine dinucleotide phosphate - reduced + O2 -> H2O + Nicotinamide adenine dinucleotide phosphate + 3,4-Dihydroxybenzoate  (cytosol)
   Genes: WP_022870559.1

2. Protocatechuate 3 4 dioxygenase, EC 1.13.11.3
   O2 + 3,4-Dihydroxybenzoate -> 2 H+ + Cis,cis-Butadiene-1,2,4-tricarboxylate  (cytosol)
   Genes: WP_022870557.1 and WP_022870558.1

3. MUCCY kt, EC 5.5.1.2
   H+ + Cis,cis-Butadiene-1,2,4-tricarboxylate -> 4-Carboxymuconolactone  (cytosol)
   Genes: WP_084677268.1

4. 4CMLCL kt, EC 4.1.1.44
   H+ + 4-Carboxymuconolactone -> CO2 + 5-Oxo-4,5-dihydrofuran-2-acetate  (cytosol)
   Genes: WP_022870555.1

5. 3-oxoadipate enol-lactone hydrolase, EC 3.1.1.24
   H2O + 5-Oxo-4,5-dihydrofuran-2-acetate -> H+ + 3-Oxoadipate  (cytosol)
   Genes: WP_022869770.1

6. 3-oxoadipate CoA-transferase, EC 2.8.3.6
   Succinyl-CoA + 3-Oxoadipate -> 3-Oxoadipyl-CoA + Succinate  (cytosol)
   Genes: WP_022870552.1 and WP_022870553.1

7. Benzoate 1,2-dioxygenase, EC 1.14.12.10
   H+ + Nicotinamide adenine dinucleotide - reduced + O2 + Benzoate -> Nicotinamide adenine dinucleotide + Cis-1,2-Dihydroxycyclohexa-3,5-diene-1-carboxylate  (cytosol)

8. 1,2-dihydrodihydroxybenzoate dehydrogenase, EC 1.3.1.25
   Nicotinamide adenine dinucleotide + Cis-1,2-Dihydroxycyclohexa-3,5-diene-1-carboxylate -> CO2 + Nicotinamide adenine dinucleotide - reduced + Catechol  (cytosol)

9. Dehydroshikimate dehydratase, EC 4.2.1.118
   3-Dehydroshikimate -> H2O + 3,4-Dihydroxybenzoate  (cytosol)
   Genes: WP_022869933.1